L-histidine biosynthesis in Serinicoccus hydrothermalis

Class: Amino-acid biosynthesis. Proteins placed by automatic annotation (unreviewed entries).

Sub-pathway: L-histidine from 5-phospho-alpha-D-ribose 1-diphosphate
Step 1 of 9: ATP phosphoribosyltransferase (EC 2.4.2.17). Genes: hisG (SGUI_0432, A0A1B1N8T9)
  1-(5-phospho-beta-D-ribosyl)-ATP + diphosphate = 5-phospho-alpha-D-ribose 1-diphosphate + ATP [RHEA:18473]
Step 3 of 9: phosphoribosyl-AMP cyclohydrolase (EC 3.5.4.19); phosphoribosyl-ATP diphosphatase (EC 3.6.1.31). Genes: hisI (SGUI_0425, A0A1B1N8S9)
  1-(5-phospho-beta-D-ribosyl)-5'-AMP + H2O = 1-(5-phospho-beta-D-ribosyl)-5-[(5-phospho-beta-D-ribosylamino)methylideneamino]imidazole-4-carboxamide [RHEA:20049]
  1-(5-phospho-beta-D-ribosyl)-ATP + H2O = 1-(5-phospho-beta-D-ribosyl)-5'-AMP + diphosphate + H(+) [RHEA:22828]
Step 4 of 9: 1-(5-phosphoribosyl)-5-[(5-phosphoribosylamino)methylideneamino]imidazole-4-carboxamide isomerase (EC 5.3.1.16). Genes: hisA (SGUI_0427, A0A1B1N8Q7)
  1-(5-phospho-beta-D-ribosyl)-5-[(5-phospho-beta-D-ribosylamino)methylideneamino]imidazole-4-carboxamide = 5-[(5-phospho-1-deoxy-D-ribulos-1-ylimino)methylamino]-1-(5-phospho-beta-D-ribosyl)imidazole-4-carboxamide [RHEA:15469]
Step 5 of 9: imidazole glycerol-phosphate synthase (EC 4.3.2.10). Genes: hisF (SGUI_0426, A0A1B1N8Q9)
  5-[(5-phospho-1-deoxy-D-ribulos-1-ylimino)methylamino]-1-(5-phospho-beta-D-ribosyl)imidazole-4-carboxamide + L-glutamine = D-erythro-1-(imidazol-4-yl)glycerol 3-phosphate + 5-amino-1-(5-phospho-beta-D-ribosyl)imidazole-4-carboxamide + L-glutamate + H(+) [RHEA:24793]
Step 5 of 9: imidazole glycerol-phosphate synthase (EC 4.3.2.10); glutaminase (EC 3.5.1.2). Genes: hisH (SGUI_0428, A0A1B1N8T3)
  5-[(5-phospho-1-deoxy-D-ribulos-1-ylimino)methylamino]-1-(5-phospho-beta-D-ribosyl)imidazole-4-carboxamide + L-glutamine = D-erythro-1-(imidazol-4-yl)glycerol 3-phosphate + 5-amino-1-(5-phospho-beta-D-ribosyl)imidazole-4-carboxamide + L-glutamate + H(+) [RHEA:24793]
  L-glutamine + H2O = L-glutamate + NH4(+) [RHEA:15889]
Step 6 of 9: imidazoleglycerol-phosphate dehydratase (EC 4.2.1.19). Genes: hisB (SGUI_0429, A0A1B1N8W8)
  D-erythro-1-(imidazol-4-yl)glycerol 3-phosphate = 3-(imidazol-4-yl)-2-oxopropyl phosphate + H2O [RHEA:11040]
Step 7 of 9: histidinol-phosphate transaminase (EC 2.6.1.9). Genes: hisC (SGUI_0430, A0A1B1N8S6)
  L-histidinol phosphate + 2-oxoglutarate = 3-(imidazol-4-yl)-2-oxopropyl phosphate + L-glutamate [RHEA:23744]
Step 9 of 9: histidinol dehydrogenase (EC 1.1.1.23). Genes: hisD (SGUI_0431, A0A1B1N8R4)
  L-histidinol + 2 NAD(+) + H2O = L-histidine + 2 NADH + 3 H(+) [RHEA:20641]
